Organism: Manihot esculenta
Source: MapMan bin assignment (MapMan store resource 540)

Genes assigned to this bin (24):
- LOC110609086 (EVI5-like protein)
- LOC110626803 (rab GTPase-activating protein 22)
- LOC110630783 (TBC1 domain family member 13)
- LOC110626601 (small G protein signaling modulator 1)
- LOC110601797 (TBC1 domain family member 15)
- manes.03g124000
- LOC110629044 (rab GTPase-activating protein 22)
- LOC110625952 (TBC1 domain family member 22B)
- manes.04g048100
- LOC110599663 (uncharacterized LOC110599663)
- LOC110624815 (TBC1 domain family member 8)
- LOC110631407 (TBC1 domain family member 15)
- LOC110614062 (TBC1 domain family member 22B)
- LOC110620162 (TBC1 domain family member 2B)
- LOC110619284 (GTPase-activating protein GYP2)
- LOC110610469 (rab3 GTPase-activating protein non-catalytic subunit)
- LOC110609676 (EVI5-like protein)
- LOC110626519 (rab GTPase-activating protein 22)
- LOC110617288 (TBC1 domain family member 15)
- LOC110615539 (rab GTPase-activating protein 22)
- LOC110611652 (TBC1 domain family member 13)
- manes.12g060800
- LOC110617291 (uncharacterized LOC110617291)
- LOC110627929 (rab GTPase-activating protein 22)

MapMan bin: Vesicle trafficking > multi-pathway trafficking regulation > vesicle tethering > RAB-GTPase activation > RAB-GTPase-activating protein (RAB-GAP)
Identifier: 22.5.2.2.1
Parent bin: Vesicle trafficking > multi-pathway trafficking regulation > vesicle tethering > RAB-GTPase activation
